Pathway: Tyrosine metabolism - Paenisporosarcina cavernae
KEGG pathway paek00350
Organism: Paenisporosarcina cavernae (Prokaryotes > Bacteria > Bacilli > Paenisporosarcina)
Genes are placed on KEGG's reference pathway by orthology. The organism may not use every step.
Only part of this genome's gene assignments is listed here.
Class: Metabolism > Amino acid metabolism

Reactions:
- L-Tyrosine <=> 3-(4-Hydroxyphenyl)pyruvate. L-Tyrosine + 2-Oxoglutarate <=> 3-(4-Hydroxyphenyl)pyruvate + L-Glutamate (R00734, EC 2.6.1.1). Catalysed by aspartate aminotransferase: D3873_05775.
